# MLOC_66134 targets

Organism: Hordeum vulgare
Source: PlantRegMap
Method: promoter motif matches that lie in conserved elements or pass the FunTFBS conservation filter

Targets with a functional binding site (FunTFBS) (3):
MLOC_61206, MLOC_37403, MLOC_13441

Targets with a motif in a conserved element (21):
EPlHVUG00000010004, EPlHVUG00000010029, MLOC_15014, MLOC_19463, MLOC_22248, MLOC_4083, MLOC_42305, MLOC_44387, MLOC_4661, MLOC_51014, MLOC_54563, MLOC_54695, MLOC_61948, MLOC_65530, MLOC_69260, MLOC_69480, MLOC_70035, MLOC_72578, MLOC_73085, MLOC_80438, MLOC_9982
